Organism: Zoysia japonica ssp. nagirizaki
Source: MapMan bin assignment (PLAZA 5.0)

Genes assigned to this bin (2):
- Zjn_sc00046.1.g00470.1.am.mkhc
- Zjn_sc00019.1.g01440.1.sm.mkhc

MapMan bin: Phytohormone action > brassinosteroid > biosynthesis > 6-deoxocastasterone 6-oxidase (BR6OX)
Identifier: 11.3.1.5
Parent bin: Phytohormone action > brassinosteroid > biosynthesis
